Organism: Chenopodium quinoa
Source: MapMan bin assignment (MapMan store resource 546)

Mediator (5):
aur62038547-ra, aur62013396-ra, aur62028826-ra, aur62038558-ra, aur62005735-ra

Mediator (6):
aur62005721-ra aur62013398-ra aur62028836-ra aur62032914-ra aur62038549-ra aur62038556-ra

Holliday junction resolvase (2):
aur62006560-ra, aur62000215-ra

MapMan bin: Cell division > DNA replication > organelle machinery > DNA recombination
Identifier: 13.1.6.7
Parent bin: Cell division > DNA replication > organelle machinery
Child terms with annotated genes: Cell division > DNA replication > organelle machinery > DNA recombination > recombination mediator (Whirly) (5); Cell division > DNA replication > organelle machinery > DNA recombination > recombination mediator (RAD52) (6); Cell division > DNA replication > organelle machinery > DNA recombination > Holliday junction resolvase (MOC1) (2)
